Alpha-ribazole biosynthesis in Rhizobium deserti

Class: Nucleoside biosynthesis. Proteins placed by automatic annotation (unreviewed entries).

Sub-pathway: alpha-ribazole from 5,6-dimethylbenzimidazole
Step 1 of 2: nicotinate-nucleotide--dimethylbenzimidazole phosphoribosyltransferase (EC 2.4.2.21). Genes: cobT (E2F50_07295, A0A4R5UIS3)
  5,6-dimethylbenzimidazole + nicotinate beta-D-ribonucleotide = alpha-ribazole 5'-phosphate + nicotinate + H(+) [RHEA:11196]
